Pathway: Starch and sucrose metabolism - Streptomyces phytohabitans
KEGG pathway spih00500
Organism: Streptomyces phytohabitans (Prokaryotes > Bacteria > Actinomycetota > Streptomyces)
Projected from a reference pathway through KEGG orthologs, so not all of it need apply to this organism.
Only part of this genome's gene assignments is listed here.
Class: Metabolism > Carbohydrate metabolism

Trehalose biosynthesis, D-glucose-1P => trehalose (module M00565, partly present):
Step 1: D-Glucose 1-phosphate => ADP-glucose. Reaction R00948.
Step 2: ADP-glucose => Amylose. Reaction R02421.
Step 3: Amylose <=> Starch (R02110, EC 2.4.1.18). Catalysed by 1,4-alpha-glucan branching enzyme: glgB (ABXR15_06695).
Step 4: Starch => Maltodextrin. Starch + n H2O <=> (n+1) Maltodextrin (R11261, EC 3.2.1.68). Catalysed by isoamylase: glgX (ABXR15_04025).
Step 5: Maltodextrin <=> 1-alpha-D-[(1->4)-alpha-D-Glucosyl](n-1)-alpha-D-glucopyranoside (R01824, EC 5.4.99.15). Catalysed by (1->4)-alpha-D-glucan 1-alpha-D-glucosylmutase: treY (ABXR15_04030).
Step 6: 1-alpha-D-[(1->4)-alpha-D-Glucosyl](n-1)-alpha-D-glucopyranoside => alpha,alpha-Trehalose. 1-alpha-D-[(1->4)-alpha-D-Glucosyl](n-1)-alpha-D-glucopyranoside + H2O <=> alpha,alpha-Trehalose + Maltodextrin (R11256, EC 3.2.1.141). Catalysed by maltooligosyltrehalose trehalohydrolase: treZ (ABXR15_04045).

Further reactions:
* D-Glucose 1-phosphate => UDP-glucose. UTP + D-Glucose 1-phosphate <=> Diphosphate + UDP-glucose (R00289, EC 2.7.7.9). Catalysed by UTP--glucose-1-phosphate uridylyltransferase: galU (ABXR15_16400).
* Starch => D-Glucose 1-phosphate. Starch + Orthophosphate <=> Amylose + D-Glucose 1-phosphate (R02111, EC 2.4.1.1). Catalysed by glycogen phosphorylase: glgP (ABXR15_06670); 4-alpha-glucanotransferase: malQ (ABXR15_19040).
* D-Glucose => D-Glucose 6-phosphate. ATP + D-Glucose <=> ADP + D-Glucose 6-phosphate (R00299, EC 2.7.1.2). Catalysed by glucokinase: ABXR15_00565.
* D-Glucose 6-phosphate <=> D-Fructose 6-phosphate (R00771, EC 5.3.1.9). Catalysed by glucose-6-phosphate isomerase: pgi (ABXR15_22540).
* alpha,alpha'-Trehalose 6-phosphate => alpha,alpha-Trehalose. alpha,alpha'-Trehalose 6-phosphate + H2O <=> alpha,alpha-Trehalose + Orthophosphate (R02778, EC 3.1.3.12). Catalysed by trehalose 6-phosphate phosphatase: otsB (ABXR15_15445).
* 6-Phospho-beta-D-glucosyl-(1,4)-D-glucose => D-Glucose 6-phosphate + D-Glucose. 6-Phospho-beta-D-glucosyl-(1,4)-D-glucose + H2O <=> D-Glucose + D-Glucose 6-phosphate (R00839, EC 3.2.1.86). Catalysed by 6-phospho-beta-glucosidase: ABXR15_18985, ABXR15_23940.
* Starch <=> Dextrin + Maltose (R02112, EC 3.2.1.1). Catalysed by maltose alpha-D-glucosyltransferase / alpha-amylase: treS (ABXR15_06685).
* Maltose => D-Glucose. Maltose + H2O <=> 2 D-Glucose (R00028, EC 3.2.1.20). Catalysed by alpha-glucosidase: ABXR15_12115, ABXR15_21165.
* Maltose <=> alpha,alpha-Trehalose (R01557, EC 5.4.99.16). Catalysed by maltose alpha-D-glucosyltransferase / alpha-amylase: treS.
* Maltose => D-Glucose + Amylose. Amylose + n D-Glucose <=> n Maltose (R05196, EC 2.4.1.25). Catalysed by 4-alpha-glucanotransferase: malQ.
* Maltodextrin => Maltose. Maltodextrin + H2O <=> Maltose (R11262, EC 3.2.1.1). Catalysed by maltose alpha-D-glucosyltransferase / alpha-amylase: treS.
* Sucrose => D-Glucose + D-Fructose. Sucrose + H2O <=> D-Fructose + D-Glucose (R00801, EC 3.2.1.20). Catalysed by alpha-glucosidase: ABXR15_12115, ABXR15_21165.
